Pathway: Biotin metabolism - Patiriisocius sp. Uisw_047
KEGG pathway patu00780
Organism: Patiriisocius sp. Uisw_047 (Prokaryotes > Bacteria > Bacteroidota > Patiriisocius)
Genes are placed on KEGG's reference pathway by orthology. The organism may not use every step.
Only part of this genome's gene assignments is listed here.
Class: Metabolism > Metabolism of cofactors and vitamins

Biotin (vitamin H or vitamin B7) is the essential cofactor of biotin-dependent carboxylases, such as pyruvate carboxylase and acetyl-CoA carboxylase. Mammals cannot synthesize biotin, while in bacteria, fungi, and plants it is synthesized from pimelate thioester through different pathways. In E. coli and many organisms, pimelate thioester is derived from malonyl-ACP. The pathway starts with the methylation to malonyl-ACP methyl ester, followed by the fatty acid chain elongation cycle to form pimeloyl-ACP methyl ester, which is then demethylated to form pimeloyl-ACP. Pimeloyl-ACP is converted to biotin through the final four steps in the biotin bicyclic ring assembly, which are conserved among biotin-producing organisms. In B. subtilis, biotin is derived from pimeloyl-ACP formed by oxidative cleavage of long-chain acyl-ACPs. Some bacteria synthesize biotin from pimeloyl-CoA derived from pimelate. Biotin is covalently attached to biotin-dependent carboxylase by biotin protein ligase, also known as holocarboxylase synthase in mammals, to form an active holocarboxylase. After degradation of the biotinylated carboxylase into biocytin, it is further degraded by biotinidase to release free biotin, which is recycled in holocarboxylase synthesis. Biotin is catabolized by beta-oxidation of the valeric acid side chain or oxidation of sulfur in the heterocyclic ring.

## Reactions
  Malonyl-[acp] methyl ester => 3-Ketoglutaryl-[acp] methyl ester. Malonyl-[acp] methyl ester + Malonyl-[acyl-carrier protein] <=> 3-Ketoglutaryl-[acp] methyl ester + CO2 + Acyl-carrier protein (R10115, EC 2.3.1.179). Catalysed by 3-oxoacyl-[acyl-carrier-protein] synthase II: fabF (ABXT71_04425).
  Glutaryl-[acp] methyl ester => 3-Ketopimeloyl-[acp] methyl ester. Glutaryl-[acp] methyl ester + Malonyl-[acyl-carrier protein] <=> 3-Ketopimeloyl-[acp] methyl ester + CO2 + Acyl-carrier protein (R10119, EC 2.3.1.179). Catalysed by 3-oxoacyl-[acyl-carrier-protein] synthase II: fabF.
  Dethiobiotin => Biotin. Dethiobiotin + Sulfur donor + 2 S-Adenosyl-L-methionine + 2 e- + 2 H+ <=> Biotin + 2 L-Methionine + 2 5'-Deoxyadenosine (R01078, EC 2.8.1.6). Catalysed by biotin synthase: bioB (ABXT71_05055).
